# Protein homeostasis > ubiquitin-proteasome system > ubiquitin-fold protein conjugation > ubiquitin conjugation (ubiquitylation) > ubiquitin-ligase E3 activities > RING-domain E3 ligase activities > E3 ubiquitin ligase (FLY)

Organism: Phyllostachys edulis
Source: MapMan bin assignment (PLAZA 5.0)

Genes assigned to this bin (3):
- PH02Gene43028
- PH02Gene51111
- PH02Gene24397

Identifier: 19.2.2.1.4.3.8
Parent bin: Protein homeostasis > ubiquitin-proteasome system > ubiquitin-fold protein conjugation > ubiquitin conjugation (ubiquitylation) > ubiquitin-ligase E3 activities > RING-domain E3 ligase activities
